FAD biosynthesis in Microlunatus kandeliicorticis

Class: Cofactor biosynthesis. Proteins placed by automatic annotation (unreviewed entries).

Sub-pathway: FAD from FMN
Step 1 of 1: FAD synthase (EC 2.7.7.2); riboflavin kinase (EC 2.7.1.26). Genes: FHX74_003934 (A0A7W3IVZ3)
  FMN + ATP + H(+) = FAD + diphosphate [RHEA:17237]
  riboflavin + ATP = FMN + ADP + H(+) [RHEA:14357]
